Methionine biosynthesis in Planktothrix agardhii No.976

Genome GCF_904830935.1 (Cyanobacteriota); 4 of 10 orthologous groups present.

- ThrA, Homoserine dehydrogenase (COG0460; EC 1.1.1.3): NMG88_RS08355 (WP_235751281.1, 438 aa)
  (1) L-homoserine + NAD(+) = L-aspartate 4-semialdehyde + NADH + H(+). (2) L-homoserine + NADP(+) = L-aspartate 4-semialdehyde + NADPH + H(+)
- MetH1, Methionine synthase I (cobalamin-dependent), methyltransferase domain (COG0646; EC 2.1.1.13): NMG88_RS13770 (WP_235751580.1, 1172 aa)
  (6S)-5-methyl-5,6,7,8-tetrahydrofolate + L-homocysteine = (6S)-5,6,7,8-tetrahydrofolate + L-methionine
- MetH2, Methionine synthase I, cobalamin-binding domain (COG1410; EC 2.1.1.13): NMG88_RS13770 (WP_235751580.1, 1172 aa)
  (6S)-5-methyl-5,6,7,8-tetrahydrofolate + L-homocysteine = (6S)-5,6,7,8-tetrahydrofolate + L-methionine
- MetK, S-adenosylmethionine synthetase (COG0192; EC 2.5.1.6): NMG88_RS01665 (WP_027254870.1, 419 aa)
  L-methionine + ATP + H2O = S-adenosyl-L-methionine + phosphate + diphosphate
Not found in this genome: MetA (COG1897), MetC (COG0626), MET2 (COG2021), MET17 (COG2873), MetE (COG0620), MetK2 (COG1812)
